Pathway: Acarbose and validamycin biosynthesis - Chryseobacterium manosquense
KEGG pathway cmaq00525
Organism: Chryseobacterium manosquense (Prokaryotes > Bacteria > Bacteroidota > Chryseobacterium)
Derived from the reference map by orthology, which does not show that the pathway is active here.
Only part of this genome's gene assignments is listed here.
Class: Metabolism > Biosynthesis of other secondary metabolites

Reactions
* dTDP-glucose => dTDP-4-oxo-6-deoxy-D-glucose. dTDP-glucose <=> dTDP-4-oxo-6-deoxy-D-glucose + H2O (R06513, EC 4.2.1.46). Catalysed by dTDP-glucose 4,6-dehydratase: rfbB (H0S70_13545).
